Pathway: Pentose phosphate pathway - Lutibacter profundi
KEGG pathway lut00030
Organism: Lutibacter profundi (Prokaryotes > Bacteria > Bacteroidota > Lutibacter)
Derived from the reference map by orthology, which does not show that the pathway is active here.
Class: Metabolism > Carbohydrate metabolism

Pentose phosphate pathway, non-oxidative phase, fructose-6P => ribose-5P (module M00007, complete in this genome):
1) D-Fructose 6-phosphate + D-Glyceraldehyde 3-phosphate <=> D-Erythrose 4-phosphate + D-Xylulose 5-phosphate (R01067, EC 2.2.1.1). Catalysed by transketolase: Lupro_00985, Lupro_01795.
2) D-Erythrose 4-phosphate + D-Fructose 6-phosphate <=> Sedoheptulose 7-phosphate + D-Glyceraldehyde 3-phosphate. Sedoheptulose 7-phosphate + D-Glyceraldehyde 3-phosphate <=> D-Erythrose 4-phosphate + D-Fructose 6-phosphate (R08575, EC 2.2.1.2). Catalysed by transaldolase: Lupro_03925.
3) Sedoheptulose 7-phosphate + D-Glyceraldehyde 3-phosphate <=> D-Ribose 5-phosphate + D-Xylulose 5-phosphate (R01641, EC 2.2.1.1). Catalysed by transketolase: Lupro_00985, Lupro_01795.
4) D-Xylulose 5-phosphate <=> D-Ribulose 5-phosphate. D-Ribulose 5-phosphate <=> D-Xylulose 5-phosphate (R01529, EC 5.1.3.1). Catalysed by ribulose-phosphate 3-epimerase: Lupro_11160.
5) D-Ribulose 5-phosphate <=> D-Ribose 5-phosphate. D-Ribose 5-phosphate <=> D-Ribulose 5-phosphate (R01056, EC 5.3.1.6). Catalysed by ribose 5-phosphate isomerase B: Lupro_08525.

Pentose phosphate pathway (Pentose phosphate cycle) (module M00004, partly present):
1) beta-D-Glucose 6-phosphate => D-Glucono-1,5-lactone 6-phosphate. Reaction R02736 or R10907. No gene is listed for this step.
2) D-Glucono-1,5-lactone 6-phosphate => 6-Phospho-D-gluconate. Reaction R02035. No gene is listed for this step.
3) 6-Phospho-D-gluconate => D-Ribulose 5-phosphate. Reaction R01528 or R10221. No gene is listed for this step.
4) D-Ribulose 5-phosphate <=> D-Xylulose 5-phosphate. Reaction R01529 (Lupro_11160), as in step 4 of module M00007.
5) From the product of step 3: D-Ribulose 5-phosphate <=> D-Ribose 5-phosphate. Reaction R01056 (Lupro_08525), as in step 5 of module M00007.
6) D-Ribose 5-phosphate + D-Xylulose 5-phosphate <=> Sedoheptulose 7-phosphate + D-Glyceraldehyde 3-phosphate. Reaction R01641 (Lupro_00985, Lupro_01795), as in step 3 of module M00007.
7) Sedoheptulose 7-phosphate + D-Glyceraldehyde 3-phosphate <=> D-Erythrose 4-phosphate + D-Fructose 6-phosphate. Reaction R08575 (Lupro_03925), as in step 2 of module M00007.
8) D-Erythrose 4-phosphate + D-Xylulose 5-phosphate <=> D-Fructose 6-phosphate + D-Glyceraldehyde 3-phosphate. Reaction R01067 (Lupro_00985, Lupro_01795), as in step 1 of module M00007.
9) D-Fructose 6-phosphate <=> alpha-D-Glucose 6-phosphate. alpha-D-Glucose 6-phosphate <=> D-Fructose 6-phosphate (R13199, EC 5.3.1.9). Catalysed by glucose-6-phosphate isomerase: pgi (Lupro_09560).
10) alpha-D-Glucose 6-phosphate <=> beta-D-Glucose 6-phosphate (R02739, EC 5.3.1.9). Catalysed by glucose-6-phosphate isomerase: pgi.

Formaldehyde assimilation, ribulose monophosphate pathway (module M00345, partly present):
1) D-Ribulose 5-phosphate + Formaldehyde <=> D-arabino-Hex-3-ulose 6-phosphate. Reaction R05338. No gene is listed for this step.
2) D-arabino-Hex-3-ulose 6-phosphate <=> D-Fructose 6-phosphate. Reaction R05339. No gene is listed for this step.
3) D-Fructose 6-phosphate => D-Fructose 1,6-bisphosphate. ATP + D-Fructose 6-phosphate <=> ADP + D-Fructose 1,6-bisphosphate (R00756, EC 2.7.1.11). Catalysed by 6-phosphofructokinase 1: Lupro_12240, Lupro_12660.
4) D-Fructose 1,6-bisphosphate <=> D-Glyceraldehyde 3-phosphate. D-Fructose 1,6-bisphosphate <=> Glycerone phosphate + D-Glyceraldehyde 3-phosphate (R01068, EC 4.1.2.13). Catalysed by fructose-bisphosphate aldolase, class II: Lupro_11190.

Further reactions:
* D-Ribose 5-phosphate <=> 5-Phospho-alpha-D-ribose 1-diphosphate. ATP + D-Ribose 5-phosphate <=> AMP + 5-Phospho-alpha-D-ribose 1-diphosphate (R01049, EC 2.7.6.1). Catalysed by ribose-phosphate pyrophosphokinase: Lupro_08920.
* D-Fructose 1,6-bisphosphate => D-Fructose 6-phosphate. D-Fructose 1,6-bisphosphate + H2O <=> D-Fructose 6-phosphate + Orthophosphate (R00762, EC 3.1.3.11). Catalysed by fructose-1,6-bisphosphatase I: Lupro_07755.
* alpha-D-Glucose 6-phosphate <=> beta-D-Fructose 6-phosphate (R02740, EC 5.3.1.9). Catalysed by glucose-6-phosphate isomerase: pgi.
* alpha-D-Ribose 1-phosphate <=> D-Ribose 5-phosphate (R01057, EC 5.4.2.2). Catalysed by phosphoglucomutase: Lupro_03945.
* 2-Deoxy-D-ribose 5-phosphate <=> D-Glyceraldehyde 3-phosphate. 2-Deoxy-D-ribose 5-phosphate <=> D-Glyceraldehyde 3-phosphate + Acetaldehyde (R01066, EC 4.1.2.4). Catalysed by deoxyribose-phosphate aldolase: Lupro_07175.

Modules complete in this genome:
* PRPP biosynthesis, ribose-5P => PRPP (M00005)
* Pentose phosphate pathway, non-oxidative phase, fructose-6P => ribose-5P (M00007)
